# Chromatin organisation > post-translational histone modification > histone lysine methylation > COMPASS histone trimethylation complex > auxiliary component S2Lb

Organism: Salvia bowleyana
Source: MapMan bin assignment (PLAZA 5.0)

Genes assigned to this bin (1):
- SalBow3G2189

Identifier: 12.3.3.1.4
Parent bin: Chromatin organisation > post-translational histone modification > histone lysine methylation > COMPASS histone trimethylation complex
